Organism: Oryzomonas japonica. Proteins placed by automatic annotation (unreviewed entries).

Sub-pathway: GMP from XMP (L-Gln route)
Step 1 of 1: GMP synthase (glutamine-hydrolyzing) (EC 6.3.5.2). Genes: guaA (F6V25_04560, A0A7J4ZU04)
  XMP + L-glutamine + ATP + H2O = GMP + L-glutamate + AMP + diphosphate + 2 H(+) [RHEA:11680]

Pathway: GMP biosynthesis (purine metabolism) in Oryzomonas japonica.
